EMBL GEMs Bacillus fumarioli NBRC 102428: Carbohydrates and related molecules
Organism: Bacillus fumarioli NBRC 102428
16 reactions and 12 genes.
The model file names no subsystems; reactions are grouped by the subsystem or pathway that their identifiers have in BiGG, VMH, KEGG or MetaCyc, so a group may be only a fragment of its pathway.

1. Aldehyde dehydrogenase  propanal  NAD
   H2O + NAD+ + Propanal => 2 H+ + NADH + Propionate (n-C3:0)  (cytosol)
   Genes: WP_066368542.1

2. Aldehyde dehydrogenase  aminoacetaldehyde  NAD
   H2O + NAD+ + Aminoacetaldehyde => Glycine + H+ + NADH  (cytosol)
   Genes: WP_066368542.1

3. Aldehyde dehydrogenase  hexanal  NAD, EC 1.2.1.3, 1.2.1.36, 1.2.1.48
   H2O + NAD+ + Hexanal => 2 H+ + Hexanoate (n-C6:0) + NADH  (cytosol)
   Genes: WP_066368542.1

4. Arabinose reductase, EC 1.1.1.2, 1.1.1.21
   L-Arabinose + H+ + NADPH <=> NADP+ + L Arabinitol  (cytosol)
   Genes: WP_066371387.1

5. Beta glucosidase  cellobiose, EC 3.2.1.21, 3.2.1.74
   H2O + Cellobiose => 2 D-Glucose  (extracellular space)
   Genes: WP_066370976.1

6. Beta glucosidase  methyl alpha D glucoside, EC 3.2.1.21
   H2O + Alpha Methyl D glucoside => D-Glucose + Methanol  (extracellular space)
   Genes: WP_066370976.1

7. Beta glucosidase, EC 3.2.1.21
   H2O + Beta Methylglucoside => D-Glucose + Methanol  (extracellular space)
   Genes: WP_066370976.1

8. FORAMD, EC 3.5.1.49
   H2O + Formamide => Formate + Ammonium  (cytosol)

9. Glyoxalate carboligase, EC 4.1.1.47
   2 Glyoxylate + H+ => CO2 + 2 Hydroxy 3 oxopropanoate  (cytosol)
   Genes: WP_066368659.1

10. 2 hydroxy 3 oxopropionate reductase  NAD, EC 1.1.1, 1.1.1.60
   (R)-Glycerate + NAD+ <=> H+ + NADH + 2 Hydroxy 3 oxopropanoate  (cytosol)
   Genes: WP_084360999.1

11. Gluconokinase, EC 2.7.1.12
   ATP + D Gluconate => 6-Phospho-D-gluconate + ADP + H+  (cytosol)
   Genes: WP_066365188.1

12. Inositol catabolic reactions  lumped
   ATP + 2-Inosose => ADP + Dihydroxyacetone phosphate + 2 H+ + Malonate semialdehyde  (cytosol)

13. Maltodextrin glucosidase  dextrin
   2 H2O + Dextrin => 2 D-Glucose  (cytosol)
   Genes: WP_066370636.1

14. Salicin 6 phosphate glucohydrolase, EC 3.2.1.86
   H2O + Salicin 6-phosphate => D-Glucose 6-phosphate + 2 Hydroxymethyl phenol  (cytosol)
   Genes: WP_066371397.1

15. Succinate dehydrogenase
   FADH2 [cytosol] + 2 H+ [extracellular space] + Menaquinone 7 [cytosol] => FAD [cytosol] + 2 H+ [cytosol] + Menaquinol 7 [cytosol]
   Genes: WP_066365901.1 and WP_066365904.1 and WP_066365907.1

16. Tartrate decarboxylase, EC 4.1.1.73
   H+ + L-tartrate => CO2 + (R)-Glycerate  (cytosol)
   Genes: WP_066370690.1

Genes: WP_066368542.1, WP_066371387.1, WP_066370976.1, WP_066368659.1, WP_066365188.1, WP_084360999.1, WP_066370636.1, WP_066371397.1, WP_066365901.1, WP_066365904.1, WP_066365907.1, WP_066370690.1